Aromatic Acid Breakdown in Acetobacter cibinongensis 4H 1
Subsystem of EMBL GEMs Acetobacter cibinongensis 4H 1, a genome-scale metabolic model of Acetobacter cibinongensis 4H 1. It holds 3 reactions and 2 genes.
The model file names no subsystems; reactions are grouped by the subsystem or pathway that their identifiers have in BiGG, VMH, KEGG or MetaCyc, so a group may be only a fragment of its pathway.

1. HPA permease
   H+ [periplasm] + 3 Hydroxyphenylacetic acid [periplasm] → H+ [cytosol] + 3 Hydroxyphenylacetic acid [cytosol]
   Genes: WP_048838705.1

2. HPA monooxygenase, EC 1.14.14.9
   H+ + NADH + O2 + 3 Hydroxyphenylacetic acid → H2O + NAD+ + 3-4-Dihydroxyphenylacetate  (cytosol)

3. Phenylacetic acid transport via outer membrane porin
   Phenylacetic acid [extracellular space] ⇌ Phenylacetic acid [periplasm]
   Genes: WP_048839710.1